# Pdf
Organism: Mus musculus (translated from human by orthology)
Identifier: S4R2K0
Protein name: Peptide deformylase, mitochondrial

Regulation collected from pathway and interaction resources:
- Tp53 (Cellular tumor antigen p53) induces transcription of Pdf [ExTRI, NTNU.Curated; PMID 19100681]